Path2Models BMID000000141232: Terpenoid backbone biosynthesis
Organism: Burkholderia vietnamiensis (strain G4 / LMG 22486)
19 reactions and 31 genes.
The model assigns no subsystems; reactions are grouped by the KEGG pathway of their KEGG reaction, so a group may be only a fragment of its pathway. Arrows are two-way because the pipeline did not curate directions.

reaction | equation | compartment | EC | gene rule | PMID
Acetyl-CoA:acetyl-CoA C-acetyltransferase | CoA + acetoacetyl-CoA(4-) ⇌ 2 acetyl-CoA(4-) | intracellular | 2.3.1.16, 2.3.1.9 | Bcep1808_0519 or Bcep1808_1717 or Bcep1808_1836 or Bcep1808_2877 or Bcep1808_3594 or Bcep1808_4015 or Bcep1808_5507 or Bcep1808_5644 | -
1-Deoxy-D-xylulose-5-phosphate pyruvate-lyase (carboxylating) | H(+) + pyruvate + D-glyceraldehyde 3-phosphate ⇌ CO(2) + 1-deoxy-D-xylulose 5-phosphate(2-) | intracellular | 2.2.1.7 | Bcep1808_4257 or MetaCyc_GJNA_4338_MONOMER | -
1-Deoxy-D-xylulose-5-phosphate isomeroreductase | H(+) + NADPH + 1-deoxy-D-xylulose 5-phosphate(2-) ⇌ 2-C-methyl-D-erythritol 4-phosphate(2-) + NADP(+) | intracellular | 1.1.1.267 | Bcep1808_1919 or MetaCyc_GJNA_1969_MONOMER | -
CTP: 2-C-Methyl-D-erythritol 4-phosphate cytidylyltransferase | H(+) + diphosphate(3-) + 4-CDP-2-C-methyl-D-erythritol(2-) ⇌ H(+) + 2-C-methyl-D-erythritol 4-phosphate(2-) + CTP(3-) | intracellular | 2.7.7.60 | Bcep1808_1870 or MetaCyc_GJNA_1920_MONOMER | -
dimethyallyl diphosphate:NADP+ oxidoreductase | Dimethylallyl diphosphate + H2O + NADP(+) ⇌ H(+) + NADPH + 1-hydroxy-2-methyl-2-(E)-butenyl 4-diphosphate | intracellular | 1.17.1.2 | Bcep1808_2577 or Bcep1808_3716 or MetaCyc_GJNA_2648_MONOMER or MetaCyc_GJNA_3797_MONOMER | -
(E)-4-hydroxy-3-methylbut-2-en-1-yl-diphosphate:oxidized ferredoxin oxidoreductase (hydrating) | H(+) + 2-C-methyl-D-erythritol 2,4-cyclic diphosphate(2-) + 2 reduced ferredoxin ⇌ 2 oxidized ferredoxin + H2O + 1-hydroxy-2-methyl-2-(E)-butenyl 4-diphosphate | intracellular | 1.17.7.1 | Bcep1808_1739 or MetaCyc_GJNA_1785_MONOMER | -
R08210 | Dimethylallyl diphosphate + H2O + NAD(+) ⇌ H(+) + NADH(2-) + 1-hydroxy-2-methyl-2-(E)-butenyl 4-diphosphate | intracellular | 1.17.1.2 | Bcep1808_2577 or Bcep1808_3716 | -
isopentenyl-diphosphate:NAD(P)+ oxidoreductase | H2O + NADP(+) + Isopentenyl diphosphate ⇌ H(+) + NADPH + 1-hydroxy-2-methyl-2-(E)-butenyl 4-diphosphate | intracellular | 1.17.1.2 | Bcep1808_2577 or Bcep1808_3716 or MetaCyc_GJNA_2648_MONOMER or MetaCyc_GJNA_3797_MONOMER | -
isopentenyl-diphosphate:NAD+ oxidoreductase | H2O + NAD(+) + Isopentenyl diphosphate ⇌ H(+) + NADH(2-) + 1-hydroxy-2-methyl-2-(E)-butenyl 4-diphosphate | intracellular | 1.17.1.2 | Bcep1808_2577 or Bcep1808_3716 | -
2-trans,6-trans-farnesol:NADP+ 1-oxidoreductase | H(+) + (2E,6E)-farnesal + NADPH ⇌ (2E,6E)-farnesol + NADP(+) | intracellular | 1.1.1.216 | - | -
ATP:4-(Cytidine 5'-diphospho)-2-C-methyl-D-erythritol 2-phosphotransferase | H(+) + 4-CDP-2-C-methyl-D-erythritol 2-phosphate + ADP ⇌ 4-CDP-2-C-methyl-D-erythritol(2-) + ATP | intracellular | 2.7.1.148 | Bcep1808_2906 or MetaCyc_GJNA_2978_MONOMER | -
2-Phospho-4-(cytidine 5'-diphospho)-2-C-methyl-D-erythritol CMP-lyase (cyclizing) | 4-CDP-2-C-methyl-D-erythritol 2-phosphate ⇌ 2-C-methyl-D-erythritol 2,4-cyclic diphosphate(2-) + CMP | intracellular | 4.6.1.12 | Bcep1808_1869 or MetaCyc_GJNA_1919_MONOMER | -
CAAX protease | H2O + S-Farnesyl protein ⇌ a peptide + Protein C-terminal S-farnesyl-L-cysteine | intracellular | 3.4.22.-, 3.4.24.84 | Bcep1808_0997 | -
Isopentenyl-diphosphate delta3-delta2-isomerase | Dimethylallyl diphosphate ⇌ Isopentenyl diphosphate | intracellular | 5.3.3.2 | - | -
GPPSYN-RXN | Dimethylallyl diphosphate + Isopentenyl diphosphate ⇌ Geranyl diphosphate + diphosphate(3-) | intracellular | 2.5.1.1, 2.5.1.10, 2.5.1.29 | Bcep1808_4256 | -
Geranyl-diphosphate:isopentenyl-diphosphate geranyltrans-transferase | Geranyl diphosphate + Isopentenyl diphosphate ⇌ diphosphate(3-) + Farnesyl diphosphate | intracellular | 2.5.1.1, 2.5.1.10, 2.5.1.29 | Bcep1808_4256 or MetaCyc_GJNA_4337_MONOMER | -
(2E,6E)-farnesyl-diphosphate:isopentenyl-diphosphate cistransferase (adding 8 isopentenyl units) | Farnesyl diphosphate + 8 Isopentenyl diphosphate ⇌ 8 diphosphate(3-) + Undecaprenyl diphosphate | intracellular | 2.5.1.31 | Bcep1808_1921 or MetaCyc_GJNA_1971_MONOMER | -
(2E,6E)-farnesyl-diphosphate:isopentenyl-diphosphate farnesyltranstransferase (adding 5 isopentenyl units) | Farnesyl diphosphate + 5 Isopentenyl diphosphate ⇌ 5 diphosphate(3-) + all-trans-Octaprenyl diphosphate | intracellular | 2.5.1.90 | Bcep1808_0556 | -
(2E,6E)-farnesyl-diphosphate:isopentenyl-diphosphate farnesyltranstransferase (adding 4 isopentenyl units) | Farnesyl diphosphate + 4 Isopentenyl diphosphate ⇌ 4 diphosphate(3-) + all-trans-Heptaprenyl diphosphate | intracellular | 2.5.1.30 | MetaCyc_GJNA_577_MONOMER | -